CTP biosynthesis via de novo pathway in Sutterella wadsworthensis HGA0223

Class: Pyrimidine metabolism. Proteins placed by automatic annotation (unreviewed entries).

Sub-pathway: UDP from UMP (UMPK route)
Step 1 of 1: UMP kinase (EC 2.7.4.22). Genes: pyrH (HMPREF1476_01557, S3BB28)
  UMP + ATP = UDP + ADP [RHEA:24400]

Sub-pathway: CTP from UDP
Step 2 of 2: CTP synthase (glutamine hydrolyzing) (EC 6.3.4.2). Genes: pyrG (HMPREF1476_01684, S3BH31)
  UTP + L-glutamine + ATP + H2O = CTP + L-glutamate + ADP + phosphate + 2 H(+) [RHEA:26426]
  L-glutamine + H2O = L-glutamate + NH4(+) [RHEA:15889]
  UTP + NH4(+) + ATP = CTP + ADP + phosphate + 2 H(+) [RHEA:16597]
